L-valine biosynthesis

Organism: Zea mays Oh7B
Source: MaizeGDB_E2P2_Oh7B E2P2 pathway table (computationally predicted pathway/genome database)

Identifier: VALSYN-PWY
Pathway class: L-valine Biosynthesis
Linked pathways: 3-methyl-2-oxobutanoate -> phosphopantothenate biosynthesis I -> L-alanine biosynthesis I -> L-leucine biosynthesis
Evidence in the reference record: experimental

Summary (from the reference record of this pathway):
All three branched-chain amino acids, leucine, isoleucine and valine, are essential amino acids, which human and animals must obtain from their diet. The biosynthesis pathways in plants are largely inferred from microbial pathways. Valine and leucine are both derived from pyruvate. Their biosynthesis shares the same initial steps. On the other hand, isoleucine is derived from threonine. However, the isoleucine biosynthesis pathway is almost parallel to valine biosynthesis, except for its first step which involves a threonine deaminase. These two pathways share four common enzymes, each enzyme has dual substrate specificity. Many steps in the branched-chain amino acid biosynthesis pathways are commercially significant targets for herbicides. They include threonine deaminase, acetolactate synthase, and ketol-acid reductoisomerase. This pathway occurs in plastids.

Steps:
1. H+ + 2 pyruvate => (S)-2-acetolactate + CO2 (EC 2.2.1.6; ACETOLACTSYN-RXN)
   enzyme: acetolactate synthase, encoded by Zm00038ab114850, Zm00038ab183400, Zm00038ab186980, Zm00038ab246690, Zm00038ab251570
2. (S)-2-acetolactate + NADPH + H+ => (2R)-2,3-dihydroxy-3-methylbutanoate + NADP+ (EC 1.1.1.86; ACETOLACTREDUCTOISOM-RXN)
   enzyme: ketol-acid reductoisomerase (NADP(+)), encoded by Zm00038ab157800, Zm00038ab161310, Zm00038ab352330
3. (2R)-2,3-dihydroxy-3-methylbutanoate => 3-methyl-2-oxobutanoate + H2O (EC 4.2.1.9; DIHYDROXYISOVALDEHYDRAT-RXN)
   enzyme: dihydroxy-acid dehydratase, encoded by Zm00038ab040280, Zm00038ab178390
4. L-glutamate + 3-methyl-2-oxobutanoate <=> L-valine + 2-oxoglutarate (EC 2.6.1.42; BRANCHED-CHAINAMINOTRANSFERVAL-RXN)
   enzyme: branched-chain-amino-acid transaminase, encoded by Zm00038ab009890, Zm00038ab018150, Zm00038ab023600, Zm00038ab075770, Zm00038ab352820, Zm00038ab421200

Genes (16): Zm00038ab114850, Zm00038ab183400, Zm00038ab186980, Zm00038ab246690, Zm00038ab251570, Zm00038ab157800, Zm00038ab161310, Zm00038ab352330, Zm00038ab040280, Zm00038ab178390, Zm00038ab009890, Zm00038ab018150, Zm00038ab023600, Zm00038ab075770, Zm00038ab352820, Zm00038ab421200
